Beta-alanine metabolism in Salinibacterium amurskyense DSM 16400
Subsystem of AGORA2 Salinibacterium amurskyense DSM 16400, a genome-scale metabolic model of Salinibacterium amurskyense DSM 16400, version 2.01. It holds 4 reactions and 7 genes.

- 4-Aminobutanal + Water + Nicotinamide adenine dinucleotide → 4-Aminobutanoate + 2 proton + Nicotinamide adenine dinucleotide - reduced in the cytosol. Aminobutyraldehyde Dehydrogenase (EC 1.2.1.-, 1.2.1.19, 1.2.1.3), encoded by (CLV85_RS11475 or CLV85_RS07035 or CLV85_RS12795 or CLV85_RS01560 or CLV85_RS12790) or CLV85_RS12560.
- 4-Aminobutanal + Water + Nicotinamide adenine dinucleotide phosphate ⇌ 4-Aminobutanoate + 2 proton + Nicotinamide adenine dinucleotide phosphate - reduced in the cytosol. 4-Aminobutyraldehyde:nad[c]+ oxidoreductase (EC 1.2.1.3), encoded by CLV85_RS01560 or CLV85_RS12795 or CLV85_RS12790 or CLV85_RS07035 or CLV85_RS11475.
- beta-Aminopropion aldehyde + Water + Nicotinamide adenine dinucleotide → beta-alanine + 2 proton + Nicotinamide adenine dinucleotide - reduced in the cytosol. Beta-Aminopropion Aldehyde:NAD+ Oxidoreductase, encoded by CLV85_RS01560 or CLV85_RS12795 or CLV85_RS12790 or CLV85_RS11475 or CLV85_RS07035.
- beta-alanine + Pyruvate ⇌ L-alanine + 3-oxopropanoate in the cytosol. B-alanine-pyruvate aminotransferase (EC 2.6.1.18), encoded by CLV85_RS12550.

Genes: CLV85_RS11475, CLV85_RS07035, CLV85_RS12795, CLV85_RS01560, CLV85_RS12790, CLV85_RS12560, CLV85_RS12550